Glycogen biosynthesis in Quadrisphaera granulorum

Class: Glycan biosynthesis. Proteins placed by automatic annotation (unreviewed entries).

Member: glucose-1-phosphate adenylyltransferase (EC 2.7.7.27). Genes: glgC (BXY45_12276, A0A316A0U2)
  alpha-D-glucose 1-phosphate + ATP + H(+) = ADP-alpha-D-glucose + diphosphate [RHEA:12120]
Member: maltokinase (EC 2.7.1.175). Genes: BXY45_101280 (A0A316AHB1)
  D-maltose + ATP = alpha-maltose 1-phosphate + ADP + H(+) [RHEA:31915]
Other members. Genes: glgB (BXY45_101279, A0A316AEZ0)
